Organism: Anthoceros agrestis
Source: MapMan bin assignment (PLAZA 5.0)

Genes assigned to this bin (1):
- AagrBONN_evm.TU.Sc2ySwM_340.811

MapMan bin: Protein translocation > nucleus > nucleocytoplasmic transport > cargo receptor activities > import karyopherin (IMB3)
Identifier: 23.5.1.2.4
Parent bin: Protein translocation > nucleus > nucleocytoplasmic transport > cargo receptor activities
